D-Glutamine and D-glutamate metabolism in Fastidiosipila sanguinis
Subsystem of 236753.3 (emmamglass/ProbioticsAndWomensHealth), a genome-scale metabolic model of Fastidiosipila sanguinis. It holds 3 reactions and 3 genes.
The model file names no subsystems; reactions are grouped by the subsystem or pathway that their identifiers have in BiGG, VMH, KEGG or MetaCyc, so a group may be only a fragment of its pathway.
Gene identifiers with a prefix, such as fsa:C5Q98_03160, appear to be sequence matches in KEGG and can belong to other species.

1. UDP-N-acetylmuramate:L-alanine ligase (ADP-forming), EC 6.3.2.8
   L-Alanine + UDP-MurNAc + ATP => UDP-N-acetylmuramoyl-L-alanine + ADP + Phosphate + H+  (cytosol)
   Genes: fsa:C5Q98_03160

2. UDP-N-acetylmuramoyl-L-alanine:D-glutamate ligase(ADP-forming), EC 6.3.2.9
   D-Glutamate + UDP-N-acetylmuramoyl-L-alanine + ATP => UDP-N-acetylmuramoyl-L-alanyl-D-glutamate + ADP + Phosphate + H+  (cytosol)
   Genes: cld:CLSPO_c36920

3. D-Glutamine amidohydrolase, EC 3.5.1.2, 3.5.1.35, 3.5.1.38
   D-Glutamine + H2O => NH3 + D-Glutamate  (cytosol)
   Genes: fsa:C5Q98_05755

Genes: fsa:C5Q98_03160, cld:CLSPO_c36920, fsa:C5Q98_05755